Regulon: L484_027531 targets
Species: Morus notabilis
Database: PlantRegMap
Method: promoter scan with the factor's binding motif, no further support

Genes with the motif in their promoter (1309):
E3, Flavin-containing, L484_000059, L484_000069, L484_000073, L484_000076, L484_000096, L484_000132, L484_000140, L484_000146, L484_000153, L484_000166, L484_000181, L484_000199, L484_000259, L484_000294, L484_000347, L484_000360, L484_000371, L484_000397, L484_000408, L484_000418, L484_000433, L484_000457, L484_000459,
L484_000473, L484_000479, L484_000514, L484_000523, L484_000541, L484_000551, L484_000555, L484_000582, L484_000598, L484_000635, L484_000657, L484_000692, L484_000705, L484_000706, L484_000744, L484_000749, L484_000812, L484_000825, L484_000841, L484_000844, L484_000888, L484_000918, L484_000987, L484_001030, L484_001034,
L484_001076, L484_001081, L484_001086, L484_001156, L484_001199, L484_001212, L484_001218, L484_001248, L484_001277, L484_001278, L484_001280, L484_001294, L484_001296, L484_001298, L484_001328, L484_001330, L484_001404, L484_001444, L484_001452, L484_001453, L484_001466, L484_001467, L484_001479, L484_001487, L484_001523,
L484_001538, L484_001545, L484_001569, L484_001583, L484_001609, L484_001610, L484_001636, L484_001646, L484_001658, L484_001669, L484_001685, L484_001702, L484_001714, L484_001742, L484_001752, L484_001811, L484_001819, L484_001820, L484_001868, L484_001943, L484_001959, L484_001994, L484_001995, L484_002004, L484_002021,
L484_002047, L484_002057, L484_002108, L484_002145, L484_002187, L484_002210, L484_002227, L484_002258, L484_002263, L484_002277, L484_002310, L484_002312, L484_002336, L484_002338, L484_002346, L484_002348, L484_002363, L484_002365, L484_002376, L484_002379, L484_002382, L484_002386, L484_002396, L484_002408, L484_002415,
L484_002473, L484_002500, L484_002531, L484_002581, L484_002636, L484_002642, L484_002652, L484_002664, L484_002683, L484_002694, L484_002710, L484_002723, L484_002737, L484_002741, L484_002763, L484_002764, L484_002793, L484_002823, L484_002824, L484_002843, L484_002878, L484_003007, L484_003014, L484_003028, L484_003035,
L484_003040, L484_003045, L484_003073, L484_003085, L484_003087, L484_003089, L484_003104, L484_003108, L484_003126, L484_003128, L484_003157, L484_003167, L484_003194, L484_003305, L484_003313, L484_003314, L484_003354, L484_003415, L484_003429, L484_003439, L484_003446, L484_003462, L484_003481, L484_003483, L484_003498,
L484_003540, L484_003599, L484_003617, L484_003625, L484_003626, L484_003637, L484_003648, L484_003723, L484_003725, L484_003744, L484_003796, L484_003807, L484_003835, L484_003868, L484_003903, L484_003912, L484_003934, L484_003943, L484_003978, L484_003984, L484_003994, L484_004006, L484_004037, L484_004040, L484_004082,
L484_004085, L484_004086, L484_004119, L484_004172, L484_004175, L484_004185, L484_004195, L484_004205, L484_004215, L484_004221, L484_004241, L484_004249, L484_004272, L484_004278, L484_004280, L484_004313, L484_004315, L484_004325, L484_004326, L484_004344, L484_004351, L484_004355, L484_004367, L484_004368, L484_004371,
L484_004372, L484_004411, L484_004422, L484_004445, L484_004446, L484_004488, L484_004489, L484_004516, L484_004544, L484_004547, L484_004552, L484_004588, L484_004644, L484_004683, L484_004715, L484_004737, L484_004740, L484_004747, L484_004748, L484_004753, L484_004755, L484_004757, L484_004800, L484_004848, L484_004849,
L484_004869, L484_004906, L484_004910, L484_004911, L484_004923, L484_004927, L484_004956, L484_004984, L484_005042, L484_005049, L484_005118, L484_005121, L484_005134, L484_005146, L484_005207, L484_005208, L484_005211, L484_005215, L484_005233, L484_005245, L484_005250, L484_005252, L484_005255, L484_005256, L484_005292,
L484_005325, L484_005353, L484_005354, L484_005380, L484_005404, L484_005437, L484_005498, L484_005519, L484_005546, L484_005558, L484_005560, L484_005572, L484_005593, L484_005611, L484_005641, L484_005651, L484_005692, L484_005695, L484_005699, L484_005728, L484_005739, L484_005742, L484_005755, L484_005756, L484_005805,
L484_005856, L484_005857, L484_005871, L484_005876, L484_005877, L484_005898, L484_005935, L484_005982, L484_005986, L484_006018, L484_006047, L484_006052, L484_006068, L484_006100, L484_006121, L484_006145, L484_006195, L484_006300, L484_006317, L484_006353, L484_006356, L484_006404, L484_006406, L484_006446, L484_006493,
L484_006551, L484_006554, L484_006559, L484_006563, L484_006579, L484_006584, L484_006604, L484_006624, L484_006636, L484_006645, L484_006696, L484_006711, L484_006796, L484_006799, L484_006823, L484_006854, L484_006862, L484_006888, L484_006930, L484_006963, L484_006982, L484_007034, L484_007054, L484_007073, L484_007090,
L484_007103, L484_007104, L484_007121, L484_007157, L484_007187, L484_007189, L484_007192, L484_007193, L484_007197, L484_007206, L484_007211, L484_007215, L484_007221, L484_007313, L484_007315, L484_007335, L484_007377, L484_007407, L484_007411, L484_007459, L484_007474, L484_007483, L484_007494, L484_007495, L484_007501,
L484_007504, L484_007515, L484_007529, L484_007564, L484_007566, L484_007653, L484_007670, L484_007674, L484_007687, L484_007694, L484_007761, L484_007770, L484_007808, L484_007812, L484_007873, L484_007874, L484_007881, L484_007933, L484_007951, L484_007967, L484_008033, L484_008056, L484_008100, L484_008108, L484_008127,
L484_008132, L484_008160, L484_008191, L484_008222, L484_008230, L484_008240, L484_008256, L484_008264, L484_008287, L484_008288, L484_008346, L484_008348, L484_008351, L484_008364, L484_008368, L484_008393, L484_008408, L484_008437, L484_008459, L484_008485, L484_008502, L484_008592, L484_008626, L484_008631, L484_008668,
L484_008710, L484_008720, L484_008753, L484_008758, L484_008786, L484_008832, L484_008841, L484_008881, L484_008946, L484_008961, L484_008991, L484_009006, L484_009013, L484_009045, L484_009075, L484_009136, L484_009170, L484_009178, L484_009182, L484_009185, L484_009188, L484_009193, L484_009246, L484_009264, L484_009267,
L484_009268, L484_009280, L484_009305, L484_009336, L484_009337, L484_009338, L484_009379, L484_009389, L484_009393, L484_009407, L484_009444, L484_009456, L484_009465, L484_009469, L484_009490, L484_009501, L484_009509, L484_009549, L484_009559, L484_009635, L484_009644, L484_009700, L484_009742, L484_009795, L484_009888,
L484_009893, L484_010001, L484_010011, L484_010038, L484_010077, L484_010092, L484_010096, L484_010266, L484_010285, L484_010286, L484_010296, L484_010314, L484_010320, L484_010341, L484_010344, L484_010354, L484_010383, L484_010389, L484_010438, L484_010440, L484_010462, L484_010482, L484_010483, L484_010505, L484_010533,
L484_010579, L484_010616, L484_010618, L484_010631, L484_010673, L484_010712, L484_010730, L484_010732, L484_010756, L484_010760, L484_010804, L484_010821, L484_010835, L484_010891, L484_010902, L484_010923, L484_010954, L484_010968, L484_010974, L484_010978, L484_011003, L484_011005, L484_011012, L484_011032, L484_011035,
L484_011054, L484_011105, L484_011148, L484_011159, L484_011166, L484_011167, L484_011170, L484_011172, L484_011183, L484_011185, L484_011191, L484_011195, L484_011221, L484_011224, L484_011225, L484_011266, L484_011270, L484_011286, L484_011292, L484_011300, L484_011311, L484_011345, L484_011373, L484_011442, L484_011473,
L484_011498, L484_011504, L484_011506, L484_011510, L484_011530, L484_011555, L484_011564, L484_011567, L484_011568, L484_011575, L484_011591, L484_011640, L484_011667, L484_011687, L484_011701, L484_011731, L484_011734, L484_011735, L484_011748, L484_011769, L484_011792, L484_011802, L484_011806, L484_011827, L484_011848,
L484_011901, L484_011910, L484_011915, L484_011933, L484_011957, L484_012011, L484_012028, L484_012032, L484_012037, L484_012081, L484_012150, L484_012159, L484_012174, L484_012175, L484_012195, L484_012198, L484_012278, L484_012317, L484_012318, L484_012329, L484_012346, L484_012359, L484_012365, L484_012382, L484_012405,
L484_012419, L484_012442, L484_012450, L484_012457, L484_012458, L484_012461, L484_012463, L484_012502, L484_012529, L484_012550, L484_012565, L484_012605, L484_012621, L484_012659, L484_012687, L484_012699, L484_012702, L484_012707, L484_012763, L484_012780, L484_012838, L484_012840, L484_012861, L484_012862, L484_012902,
L484_012903, L484_012908, L484_012933, L484_012958, L484_012987, L484_013049, L484_013139, L484_013177, L484_013181, L484_013206, L484_013211, L484_013218, L484_013241, L484_013262, L484_013269, L484_013287, L484_013349, L484_013367, L484_013369, L484_013393, L484_013398, L484_013416, L484_013421, L484_013431, L484_013435,
L484_013467, L484_013489, L484_013508, L484_013586, L484_013595, L484_013608, L484_013666, L484_013705, L484_013706, L484_013718, L484_013771, L484_013772, L484_013831, L484_013853, L484_013866, L484_013871, L484_013879, L484_013881, L484_013894, L484_013980, L484_013994, L484_014015, L484_014049, L484_014058, L484_014064,
L484_014081, L484_014084, L484_014124, L484_014135, L484_014207, L484_014249, L484_014250, L484_014269, L484_014283, L484_014305, L484_014344, L484_014380, L484_014456, L484_014458, L484_014477, L484_014516, L484_014517, L484_014519, L484_014520, L484_014538, L484_014569, L484_014574, L484_014602, L484_014647, L484_014666,
L484_014670, L484_014716, L484_014772, L484_014792, L484_014806, L484_014817, L484_014865, L484_014880, L484_014898, L484_015005, L484_015026, L484_015027, L484_015058, L484_015059, L484_015061, L484_015066, L484_015068, L484_015072, L484_015076, L484_015091, L484_015144, L484_015159, L484_015179, L484_015243, L484_015256,
L484_015320, L484_015340, L484_015351, L484_015373, L484_015376, L484_015420, L484_015424, L484_015425, L484_015451, L484_015500, L484_015517, L484_015520, L484_015611, L484_015621, L484_015641, L484_015690, L484_015698, L484_015700, L484_015702, L484_015715, L484_015716, L484_015748, L484_015785, L484_015794, L484_015817,
L484_015824, L484_015850, L484_015854, L484_015868, L484_015898, L484_015920, L484_015925, L484_015929, L484_015951, L484_015978, L484_015979, L484_015987, L484_015989, L484_015996, L484_016013, L484_016028, L484_016053, L484_016070, L484_016090, L484_016151, L484_016162, L484_016191, L484_016193, L484_016238, L484_016309,
L484_016316, L484_016325, L484_016334, L484_016362, L484_016366, L484_016381, L484_016437, L484_016453, L484_016454, L484_016455, L484_016463, L484_016465, L484_016467, L484_016476, L484_016512, L484_016515, L484_016554, L484_016578, L484_016604, L484_016605, L484_016614, L484_016638, L484_016655, L484_016797, L484_016802,
L484_016834, L484_016836, L484_016837, L484_016898, L484_016905, L484_016952, L484_016972, L484_016973, L484_016980, L484_016995, L484_017041, L484_017062, L484_017080, L484_017081, L484_017101, L484_017105, L484_017121, L484_017122, L484_017135, L484_017146, L484_017156, L484_017182, L484_017204, L484_017212, L484_017230,
L484_017244, L484_017289, L484_017315, L484_017316, L484_017330, L484_017335, L484_017347, L484_017353, L484_017377, L484_017423, L484_017424, L484_017445, L484_017458, L484_017480, L484_017481, L484_017581, L484_017605, L484_017606, L484_017696, L484_017721, L484_017735, L484_017739, L484_017756, L484_017767, L484_017771,
L484_017789, L484_017815, L484_017817, L484_017833, L484_017842, L484_017869, L484_017874, L484_017877, L484_017928, L484_017942, L484_017947, L484_018019, L484_018064, L484_018101, L484_018110, L484_018163, L484_018174, L484_018210, L484_018219, L484_018295, L484_018297, L484_018318, L484_018319, L484_018343, L484_018398,
L484_018433, L484_018468, L484_018480, L484_018492, L484_018516, L484_018534, L484_018547, L484_018559, L484_018567, L484_018605, L484_018621, L484_018640, L484_018653, L484_018694, L484_018724, L484_018765, L484_018766, L484_018796, L484_018852, L484_018863, L484_018884, L484_018886, L484_018920, L484_018937, L484_018962,
L484_018980, L484_018985, L484_019075, L484_019091, L484_019116, L484_019227, L484_019244, L484_019245, L484_019250, L484_019299, L484_019300, L484_019304, L484_019305, L484_019351, L484_019369, L484_019389, L484_019407, L484_019411, L484_019449, L484_019481, L484_019489, L484_019523, L484_019526, L484_019527, L484_019543,
L484_019574, L484_019575, L484_019580, L484_019588, L484_019649, L484_019687, L484_019689, L484_019705, L484_019844, L484_019865, L484_019876, L484_019900, L484_019946, L484_019972, L484_019992, L484_020006, L484_020009, L484_020066, L484_020108, L484_020222, L484_020223, L484_020232, L484_020276, L484_020293, L484_020301,
L484_020346, L484_020347, L484_020348, L484_020377, L484_020390, L484_020415, L484_020422, L484_020431, L484_020475, L484_020480, L484_020502, L484_020512, L484_020532, L484_020649, L484_020658, L484_020659, L484_020673, L484_020698, L484_020700, L484_020738, L484_020742, L484_020813, L484_020832, L484_020849, L484_020886,
L484_020945, L484_020954, L484_020971, L484_020993, L484_020999, L484_021025, L484_021052, L484_021127, L484_021183, L484_021204, L484_021240, L484_021280, L484_021292, L484_021348, L484_021357, L484_021420, L484_021428, L484_021451, L484_021472, L484_021490, L484_021496, L484_021576, L484_021626, L484_021642, L484_021669,
L484_021708, L484_021751, L484_021773, L484_021825, L484_021851, L484_021886, L484_021946, L484_021947, L484_021955, L484_022021, L484_022062, L484_022073, L484_022081, L484_022144, L484_022185, L484_022222, L484_022228, L484_022247, L484_022268, L484_022295, L484_022322, L484_022323, L484_022324, L484_022362, L484_022373,
L484_022379, L484_022402, L484_022446, L484_022449, L484_022453, L484_022502, L484_022519, L484_022559, L484_022585, L484_022586, L484_022622, L484_022661, L484_022664, L484_022668, L484_022674, L484_022683, L484_022689, L484_022693, L484_022697, L484_022698, L484_022700, L484_022709, L484_022746, L484_022752, L484_022763,
L484_022809, L484_022828, L484_022829, L484_022834, L484_022860, L484_022864, L484_022897, L484_022938, L484_022971, L484_022972, L484_022984, L484_023014, L484_023047, L484_023081, L484_023082, L484_023088, L484_023090, L484_023106, L484_023142, L484_023149, L484_023203, L484_023206, L484_023218, L484_023226, L484_023250,
L484_023255, L484_023270, L484_023271, L484_023359, L484_023377, L484_023392, L484_023394, L484_023423, L484_023454, L484_023500, L484_023603, L484_023634, L484_023711, L484_023781, L484_023786, L484_023791, L484_023809, L484_023828, L484_023832, L484_023866, L484_023898, L484_023915, L484_023923, L484_023924, L484_023929,
L484_023952, L484_023988, L484_024009, L484_024014, L484_024020, L484_024044, L484_024086, L484_024143, L484_024150, L484_024171, L484_024213, L484_024217, L484_024257, L484_024271, L484_024302, L484_024316, L484_024381, L484_024422, L484_024432, L484_024439, L484_024484, L484_024492, L484_024563, L484_024569, L484_024573,
L484_024630, L484_024632, L484_024677, L484_024679, L484_024680, L484_024702, L484_024709, L484_024746, L484_024772, L484_024790, L484_024800, L484_024807, L484_024810, L484_024842, L484_024905, L484_024914, L484_024993, L484_025004, L484_025030, L484_025040, L484_025066, L484_025106, L484_025147, L484_025150, L484_025189,
L484_025202, L484_025277, L484_025283, L484_025286, L484_025304, L484_025326, L484_025329, L484_025448, L484_025449, L484_025452, L484_025454, L484_025473, L484_025506, L484_025555, L484_025585, L484_025638, L484_025650, L484_025658, L484_025668, L484_025671, L484_025676, L484_025684, L484_025685, L484_025730, L484_025740,
L484_025782, L484_025794, L484_025797, L484_025811, L484_025825, L484_025836, L484_025852, L484_025853, L484_025863, L484_025865, L484_025869, L484_025880, L484_025891, L484_025908, L484_025942, L484_025951, L484_025973, L484_026015, L484_026026, L484_026034, L484_026038, L484_026049, L484_026050, L484_026053, L484_026054,
L484_026060, L484_026062, L484_026085, L484_026105, L484_026117, L484_026126, L484_026161, L484_026191, L484_026192, L484_026201, L484_026252, L484_026274, L484_026301, L484_026303, L484_026309, L484_026320, L484_026325, L484_026334, L484_026354, L484_026382, L484_026383, L484_026393, L484_026409, L484_026497, L484_026548,
L484_026575, L484_026578, L484_026609, L484_026626, L484_026671, L484_026690, L484_026706, L484_026707, L484_026710, L484_026712, L484_026722, L484_026723, L484_026774, L484_026787, L484_026802, L484_026820, L484_026858, L484_026871, L484_026891, L484_026908, L484_026911, L484_026917, L484_026939, L484_026978, L484_027012,
L484_027013, L484_027050, L484_027071, L484_027091, L484_027106, L484_027125, L484_027168, L484_027176, L484_027186, L484_027255, L484_027298, L484_027301, L484_027303, L484_027310, L484_027314, L484_027350, L484_027388, L484_027393, L484_027430, L484_027450, L484_027477, L484_027496, L484_027500, L484_027503, L484_027519,
L484_027520, L484_027531, L484_027534, L484_027544, L484_027564, L484_027583, L484_027586, L484_027602, L484_027604, L484_027618, L484_027628, L484_027652, L484_027659, L484_027685, L484_027702, L484_027751, L484_027764, L484_027777, L484_027798, L484_027812, L484_027833, L484_027849, L484_027893, L484_027905, L484_027952,
L484_027958, L484_027969, L484_027974, L484_027993, L484_028056, L484_028072, L484_028085, MLP-like, Strictosidine
